# Sdcbp
Organism: Rattus norvegicus (translated from human by orthology)
Evidence: text mining, prediction, high-throughput screens or automatic expansion of pathway diagrams; not curated as such by hand
Identifier: Q9JI92
Protein name: Syntenin-1

Text-mined or predicted regulation:
1. Csk (Tyrosine-protein kinase CSK) acts on Sdcbp [Sparser; PMID 32546618]
2. Fgfr2 acts on Sdcbp [REACH; PMID 27578500]
3. A0A0G2JSI8 induces transcription of Sdcbp [ExTRI; PMID 21372825]
4. Creb3l1 (Cyclic AMP-responsive element-binding protein 3-like protein 1) induces transcription of Sdcbp [ExTRI; PMID 24716865]
5. Transcription factors without a cited paper, each regulates transcription of Sdcbp: Egr1, Gata3, Mitf, Tfap2c [PAZAR, DoRothEA confidence D]; Elf5 [ReMap, DoRothEA confidence D]; Ets1 [ARACNe-GTEx, PAZAR, DoRothEA confidence D]; Gata2 [ENCODE-proximal, PAZAR, DoRothEA confidence D]
6. Phosphorylation at Tyr4 by Fgfr2 [REACH; PMID 27578500]; Csk [Sparser; PMID 32546618]